AGORA2 Corynebacterium kroppenstedtii DNF00591: Arginine and proline metabolism
Organism: Corynebacterium kroppenstedtii DNF00591
19 reactions and 18 genes.

1. 5-deoxyadenosine nuclosidase
   5-Deoxyadenosine + H2O → 5-deoxyribose + Adenine  (cytosol)

2. acetylornithine transaminase, EC 2.6.1.11
   N(2)-acetyl-L-ornithine + 2-Oxoglutarate ⇌ 2-acetamido-5-oxopentanoate + L-glutamate  (cytosol)
   Genes: Corynebacterium_kroppenstedtii_DNF00591__.RAST.CDS.1293

3. glutamate 5-kinase, EC 2.7.2.11
   ATP + L-glutamate → ADP + L-Glutamate 5-phosphate  (cytosol)
   Genes: Corynebacterium_kroppenstedtii_DNF00591__.RAST.CDS.93

4. Glutamate-5-semialdehyde dehydrogenase, reversible, EC 1.2.1.41
   L-Glutamate 5-phosphate + H+ + NADPH ⇌ L-Glutamate 5-semialdehyde + NADP+ + phosphate  (cytosol)
   Genes: Corynebacterium_kroppenstedtii_DNF00591__.RAST.CDS.94

5. ornithine transacetylase, EC 2.3.1.35
   N(2)-acetyl-L-ornithine + L-glutamate ⇌ N-acetyl-L-glutamate(2-) + Ornithine  (cytosol)
   Genes: Corynebacterium_kroppenstedtii_DNF00591__.RAST.CDS.1291

6. acetylglutamate kinase, EC 2.7.2.8
   N-acetyl-L-glutamate(2-) + ATP → N-acetyl-L-gamma-glutamyl phosphate(3-) + ADP  (cytosol)
   Genes: Corynebacterium_kroppenstedtii_DNF00591__.RAST.CDS.1292

7. ornithine cyclodeaminase, EC 4.3.1.12
   Ornithine → Ammonium + L-proline  (cytosol)
   Genes: Corynebacterium_kroppenstedtii_DNF00591__.RAST.CDS.683

8. L-ProlineNADP+ 5-oxidoreductase, EC 1.5.1.2
   NADP+ + L-proline ⇌ 1-Pyrroline-5-carboxylate + 2 H+ + NADPH  (cytosol)
   Genes: Corynebacterium_kroppenstedtii_DNF00591__.RAST.CDS.2092

9. L-ProlineNAD+ 5-Oxidoreductase, EC 1.5.1.2, 1.5.99.8
   NAD+ + L-proline → 1-Pyrroline-5-carboxylate + 2 H+ + NADH  (cytosol)
   Genes: Corynebacterium_kroppenstedtii_DNF00591__.RAST.CDS.2092

10. Proline Dehydrogenase, EC 1.5.-.-, 1.5.99.8
   FAD + L-proline → 1-Pyrroline-5-carboxylate + FADH2 + H+  (cytosol)
   Genes: Corynebacterium_kroppenstedtii_DNF00591__.RAST.CDS.1379

11. amidase, EC 3.5.1.4
   4-Guanidinobutanamide + H2O → 4-Guanidinobutanoate + Ammonium  (cytosol)
   Genes: Corynebacterium_kroppenstedtii_DNF00591__.RAST.CDS.1383

12. amidase, EC 3.5.1.4
   H2O + 2-Phenylacetamide → Ammonium + phenylacetate  (cytosol)
   Genes: Corynebacterium_kroppenstedtii_DNF00591__.RAST.CDS.1383

13. amidase, EC 3.5.1.4
   Acetamide + H2O → Acetate + Ammonium  (cytosol)
   Genes: Corynebacterium_kroppenstedtii_DNF00591__.RAST.CDS.1383

14. amidase, EC 3.5.1.4
   Acrylamide + H2O → acrylate + Ammonium  (cytosol)
   Genes: Corynebacterium_kroppenstedtii_DNF00591__.RAST.CDS.1383

15. Arginine deiminase, EC 3.5.3.6
   L-arginine + H2O → L-citrulline + Ammonium  (cytosol)
   Genes: Corynebacterium_kroppenstedtii_DNF00591__.RAST.CDS.2221

16. L-Erythro-4-Hydroxyglutamate:2-Oxoglutarate Aminotransferase, EC 2.6.1.1
   2-Oxoglutarate + erythro-4-hydroxy-L-glutamate(1-) → 4-hydroxy-2-oxoglutarate(2-) + L-glutamate  (cytosol)
   Genes: Corynebacterium_kroppenstedtii_DNF00591__.RAST.CDS.880 or Corynebacterium_kroppenstedtii_DNF00591__.RAST.CDS.634

17. methylthioadenosine nucleosidase, EC 3.2.2.16
   5-Methylthioadenosine + H2O → 5-Methylthio-D-ribose + Adenine  (cytosol)
   Genes: Corynebacterium_kroppenstedtii_DNF00591__.RAST.CDS.731 and Corynebacterium_kroppenstedtii_DNF00591__.RAST.CDS.731

18. Proline dehydrogenase (trans-4-Hydroxy-L-proline), EC 1.5.99.8
   trans-4-hydroxy-L-proline + FAD ⇌ L-1-Pyrroline-3-hydroxy-5-carboxylate + FADH2 + H+  (cytosol)
   Genes: Corynebacterium_kroppenstedtii_DNF00591__.RAST.CDS.1379

19. urease, EC 3.5.1.5
   H2O + 2 H+ + Urea → CO2 + 2 Ammonium  (cytosol)
   Genes: (unknown gene and Corynebacterium_kroppenstedtii_DNF00591__.RAST.CDS.1262 and Corynebacterium_kroppenstedtii_DNF00591__.RAST.CDS.1264) or (Corynebacterium_kroppenstedtii_DNF00591__.RAST.CDS.1261 and Corynebacterium_kroppenstedtii_DNF00591__.RAST.CDS.1259 and Corynebacterium_kroppenstedtii_DNF00591__.RAST.CDS.1260 and unknown gene)